# Coenzyme metabolism > chlorophyll metabolism > chlorophyll biosynthesis > Mg-protoporphyrin IX monomethylester cyclase complex > scaffolding component LCAA

Organism: Dioscorea dumetorum
Source: MapMan bin assignment (PLAZA 5.0)

Genes assigned to this bin (3):
- DDU059G0265
- DDU192G0009
- DDU190G0012

Identifier: 7.13.1.3.2
Parent bin: Coenzyme metabolism > chlorophyll metabolism > chlorophyll biosynthesis > Mg-protoporphyrin IX monomethylester cyclase complex
